One subsystem of EMBL GEMs Cryobacterium arcticum PAMC 27867, a genome-scale metabolic model of Cryobacterium arcticum PAMC 27867: 30 reactions and 27 genes.
The model file names no subsystems; reactions are grouped by the subsystem or pathway that their identifiers have in BiGG, VMH, KEGG or MetaCyc, so a group may be only a fragment of its pathway.

1. Acetylornithine deacetylase, EC 3.5.1.16
   N2-Acetyl-L-ornithine + H2O → Acetate + Ornithine  (cytosol)
   Genes: WP_066593408.1 or WP_066595392.1

2. Ornithine carbamoyltransferase, EC 2.1.3.3
   Carbamoyl phosphate + Ornithine ⇌ L-Citrulline + H+ + Phosphate  (cytosol)
   Genes: WP_066594418.1

3. Argininosuccinate synthase, EC 6.3.4.5
   L-Aspartate + ATP + L-Citrulline → AMP + N(omega)-(L-Arginino)succinate + H+ + Diphosphate  (cytosol)
   Genes: WP_066594420.1

4. Argininosuccinate lyase, EC 4.3.2.1
   N(omega)-(L-Arginino)succinate ⇌ L-Arginine + Fumarate  (cytosol)
   Genes: WP_066594422.1

5. Ornithine transaminase, EC 2.6.1.13
   2-Oxoglutarate + Ornithine → L-Glutamate + L-Glutamate 5-semialdehyde  (cytosol)
   Genes: WP_084020516.1

6. L-glutamate 5-semialdehyde dehydratase (spontaneous)
   L-Glutamate 5-semialdehyde → 1-Pyrroline-5-carboxylate + H+ + H2O  (cytosol)
   Genes: none (spontaneous)

7. 1-pyrroline-5-carboxylate dehydrogenase, EC 1.5.1.12
   1-Pyrroline-5-carboxylate + 2 H2O + NAD+ → L-Glutamate + H+ + NADH  (cytosol)
   Genes: WP_066591815.1

8. N-acetylglutamate synthase, EC 2.3.1.1
   Acetyl-CoA + L-Glutamate → N-Acetyl-L-glutamate + CoA + H+  (cytosol)
   Genes: WP_066594410.1 or WP_066597933.1

9. Acetylglutamate kinase, EC 2.7.2.8
   N-Acetyl-L-glutamate + ATP → N-Acetyl-L-glutamyl 5-phosphate + ADP  (cytosol)
   Genes: WP_084020758.1

10. N-acetyl-g-glutamyl-phosphate reductase, EC 1.2.1.38
   N-Acetyl-L-glutamate 5-semialdehyde + NADP+ + Phosphate ⇌ N-Acetyl-L-glutamyl 5-phosphate + H+ + NADPH  (cytosol)
   Genes: WP_066594408.1

11. Acetylornithine transaminase, EC 2.6.1.11
   N2-Acetyl-L-ornithine + 2-Oxoglutarate ⇌ N-Acetyl-L-glutamate 5-semialdehyde + L-Glutamate  (cytosol)
   Genes: WP_066594416.1 or WP_066600198.1

12. N-acetylornithine deacetylase
   N-Acetyl-L-glutamate 5-semialdehyde + H2O → Acetate + L-Glutamate 5-semialdehyde  (cytosol)
   Genes: WP_066593408.1 or WP_066595392.1

13. Glutamate 5-kinase, EC 2.7.2.11
   ATP + L-Glutamate → ADP + L-Glutamate 5-phosphate  (cytosol)
   Genes: WP_066599581.1

14. Glutamate-5-semialdehyde dehydrogenase, EC 1.2.1.41
   L-Glutamate 5-phosphate + H+ + NADPH → L-Glutamate 5-semialdehyde + NADP+ + Phosphate  (cytosol)
   Genes: WP_084021405.1

15. Glutamate 5 semialdehyde dehydrogenase, EC 1.2.1.41
   L-Glutamate 5-phosphate + H+ + NADH → L-Glutamate 5-semialdehyde + NAD+ + Phosphate  (cytosol)
   Genes: WP_084021405.1

16. 2-keto-4-methylthiobutyrate transamination, EC 2.6.1.5, 2.6.1.57
   L-Glutamate + 2-keto-4-methylthiobutyrate → 2-Oxoglutarate + L-Methionine  (cytosol)
   Genes: WP_066597894.1

17. 4-aminobutyrate transaminase, EC 2.6.1.19
   4-Aminobutanoate + 2-Oxoglutarate → L-Glutamate + Succinic semialdehyde  (cytosol)
   Genes: WP_066591988.1 or WP_066593806.1 or WP_066600198.1

18. Succinate-semialdehyde dehydrogenase (NAD), EC 1.2.1.24
   H2O + NAD+ + Succinic semialdehyde → 2 H+ + NADH + Succinate  (cytosol)
   Genes: WP_066592853.1 or WP_066598266.1 or (WP_066598266.1 and WP_084020716.1)

19. Succinate-semialdehyde dehydrogenase (NADP), EC 1.2.1.79
   H2O + NADP+ + Succinic semialdehyde → 2 H+ + NADPH + Succinate  (cytosol)
   Genes: WP_066592853.1 or WP_066598266.1 or WP_084020716.1 or (WP_066598266.1 and WP_084020716.1)

20. Putrescine Transaminase, EC 2.6.1.82
   2-Oxoglutarate + Putrescine → 4-Aminobutanal + L-Glutamate  (cytosol)

21. Aminobutyraldehyde dehydrogenase, EC 1.2.1.3
   4-Aminobutanal + H2O + NAD+ → 4-Aminobutanoate + 2 H+ + NADH  (cytosol)
   Genes: WP_066598331.1

22. Pyrroline-5-carboxylate reductase, EC 1.5.1.2
   1-Pyrroline-5-carboxylate + 2 H+ + NADPH → NADP+ + L-Proline  (cytosol)
   Genes: WP_066592026.1

23. Proline dehydrogenase, EC 1.5.99.8
   FAD + L-Proline → 1-Pyrroline-5-carboxylate + FADH2 + H+  (cytosol)
   Genes: WP_066591815.1

24. Pyrroline-5-carboxylate reductase(nadh), EC 1.5.99.8
   1-Pyrroline-5-carboxylate + 2 H+ + NADH → NAD+ + L-Proline  (cytosol)
   Genes: WP_066592026.1

25. Aminopeptidase (pro-gly)
   H2O + L-Prolinylglycine → Glycine + L-Proline  (cytosol)
   Genes: WP_066595297.1

26. Carbamoyl-phosphate synthase (glutamine-hydrolysing), EC 6.3.5.5
   2 ATP + L-Glutamine + H2O + Bicarbonate → 2 ADP + Carbamoyl phosphate + L-Glutamate + 2 H+ + Phosphate  (cytosol)
   Genes: WP_066595633.1 or WP_066599531.1

27. 5-methylthioribose kinase, EC 2.7.1.100
   5-Methylthio-D-ribose + ATP → ADP + H+ + 5-Methylthio-5-deoxy-D-ribose 1-phosphate  (cytosol)
   Genes: WP_084021456.1

28. 5-methylthioribose-1-phosphate isomerase, EC 5.3.1.23
   5-Methylthio-5-deoxy-D-ribose 1-phosphate ⇌ 5-Methylthio-5-deoxy-D-ribulose 1-phosphate  (cytosol)
   Genes: WP_084021456.1

29. 5-Methylthio-5-deoxy-D-ribulose 1-phosphate dehydratase, EC 4.2.1.109
   5-Methylthio-5-deoxy-D-ribulose 1-phosphate → H2O + 2,3-diketo-5-methylthio-1-phosphopentane  (cytosol)

30. 2 3 diketo 5 methylthio 1 phosphopentane degradation reaction
   3 H2O + 2,3-diketo-5-methylthio-1-phosphopentane → Formate + 6 H+ + Phosphate + 2-keto-4-methylthiobutyrate  (cytosol)

Subsystem: Arginine and proline metabolism